Fructose and mannose metabolism in Haemophilus sputorum HK 2154
Subsystem of AGORA2 Haemophilus sputorum HK 2154, a genome-scale metabolic model of Haemophilus sputorum HK 2154, version 2.01. It holds 15 reactions and 14 genes.
Reactions are grouped by the subsystem they have in other AGORA2 strains.

1. ATP:D-allose 6-phosphotransferase (A6PT)
   D-Allose + ATP <=> ADP + D-Allose 6-phosphate + H+  (cytoplasm)
   Genes: nagK

2. Fructose-2, 6-Bisphosphate 2-Phosphatase (FBP26), EC 3.1.3.46
   beta-D-fructofuranose 2,6-bisphosphate(4-) + H2O => D-Fructose 6-phosphate + phosphate  (cytoplasm)
   Genes: ushA or HMPREF1128_RS09910

3. Mannose-6-Phosphate Isomerase (MAN6PI), EC 5.3.1.8
   D-Mannose 6-phosphate <=> D-Fructose 6-phosphate  (cytoplasm)

4. L-fucose isomerase (FCI), EC 5.3.1.25
   L-fucose <=> L-fuculose  (cytoplasm)
   Genes: fucI or fucI

5. L-fuculokinase (FCLK), EC 2.7.1.51
   ATP + L-fuculose => ADP + L-Fuculose 1-phosphate + H+  (cytoplasm)
   Genes: fucK or fucK

6. L-fuculose 1-phosphate aldolase (FCLPA), EC 4.1.2.17
   L-Fuculose 1-phosphate <=> Dihydroxyacetone phosphate + (S)-lactaldehyde  (cytoplasm)
   Genes: fucA or fucA

7. D-Fructose 1-Phosphate D-Glyceraldehyde-3-Phosphate-Lyase (FBA2), EC 4.1.2.13
   D-Fructose 1-phosphate <=> Dihydroxyacetone phosphate + D-Glyceraldehyde  (cytoplasm)
   Genes: fbaA

8. Triokinase (TRIOK), EC 2.7.1.28
   ATP + D-Glyceraldehyde => ADP + Glyceraldehyde 3-phosphate + H+  (cytoplasm)
   Genes: HMPREF1128_RS05500

9. Fucokinase (FK), EC 2.7.1.52
   ATP + L-fucose => ADP + L-Fucose 1-phosphate + H+  (cytoplasm)
   Genes: fruK or fruK

10. Hexokinase (D-Mannose:ATP) (HEX4), EC 2.7.1.1, 2.7.1.7
   ATP + D-Mannose => ADP + H+ + D-Mannose 6-phosphate  (cytoplasm)

11. Phosphomannomutase (PMANM), EC 5.4.2.8
   D-Mannose 1-phosphate <=> D-Mannose 6-phosphate  (cytoplasm)
   Genes: HMPREF1128_RS06740

12. salicylaldehyde:NAD+ oxidoreductase (SCALDOR)
   H2O + NAD+ + Salicylaldehyde <=> 2 H+ + NADH + Salicylic acid, o-Hydroxybenzoic acid  (cytoplasm)
   Genes: asd or HMPREF1128_RS06105 or asd or HMPREF1128_RS06105

13. xylose isomerase (XYLI2), EC 5.3.1.5
   D-glucose <=> D-Fructose  (cytoplasm)
   Genes: pgi or pgi

14. Hexokinase (D-Fructose:ATP) (HEX7), EC 2.7.1.1, 2.7.1.4
   ATP + D-Fructose => ADP + D-Fructose 6-phosphate + H+  (cytoplasm)

15. Ketohexokinase (KHK), EC 2.7.1.3
   ATP + D-Fructose => ADP + D-Fructose 1-phosphate + H+  (cytoplasm)
   Genes: coaA

Genes: nagK, fbaA, ushA, HMPREF1128_RS09910, fucI, fucK, fucA, fruK, coaA, HMPREF1128_RS06740, asd, HMPREF1128_RS06105, HMPREF1128_RS05500, pgi